# Vesicle trafficking > ER export trafficking > vesicle tethering > TRAPP-I tethering complex > component TRAPPC5/TRS31

Organism: Vanilla planifolia
Source: MapMan bin assignment (PLAZA 5.0)

Genes assigned to this bin (1):
- HPP92_023290

Identifier: 22.1.3.1.5
Parent bin: Vesicle trafficking > ER export trafficking > vesicle tethering > TRAPP-I tethering complex
